# Amino acid metabolism > biosynthesis > serine family > serine racemization > serine racemase

Organism: Chondrus crispus
Source: MapMan bin assignment (Mercator4 X4, Ensembl Plants 39)

Genes assigned to this bin (1):
- CHC_T00008746001 (Serine racemase CcSR)

Identifier: 4.1.4.4.1
Parent bin: Amino acid metabolism > biosynthesis > serine family > serine racemization
